Clusters of the STRING functional association network
Organism: Lodderomyces parapsilosis CDC317

Mixed, incl. Sulfur amino acid transport, and Amylase activity: G8B5P3_CANPC, G8B626_CANPC, G8B743_CANPC, G8B760_CANPC, G8B849_CANPC, G8B850_CANPC, G8BBW7_CANPC, G8BDS0_CANPC, G8BEC1_CANPC, MUP1, G8BI11_CANPC
Sulfur amino acid transport, and Amylase activity: G8B626_CANPC, G8B743_CANPC, G8BDS0_CANPC, MUP1, G8BI11_CANPC
Ubiquitin mediated proteolysis, and Protein deneddylation: G8B4S8_CANPC, G8B5Q2_CANPC, G8B5U3_CANPC, G8B5W5_CANPC, G8B617_CANPC, G8B691_CANPC, G8B6E6_CANPC, G8B6Z6_CANPC, G8B716_CANPC, G8B7A9_CANPC, G8B7Q1_CANPC, G8B860_CANPC, G8B8B1_CANPC, G8B8J2_CANPC, G8B9V5_CANPC, G8BA17_CANPC, G8BAS9_CANPC, G8BB50_CANPC, G8BB85_CANPC, G8BBC7_CANPC, G8BBG5_CANPC, G8BBL3_CANPC, G8BC62_CANPC, G8BCB1_CANPC, G8BD00_CANPC, G8BD65_CANPC, G8BDS6_CANPC, G8BE31_CANPC, G8BEA5_CANPC, G8BEU2_CANPC, G8BEX7_CANPC, G8BF06_CANPC, G8BF93_CANPC, G8BFM8_CANPC, G8BGE7_CANPC, G8BGK3_CANPC, G8BGV0_CANPC, G8BGW5_CANPC, G8BHM2_CANPC, G8BI16_CANPC, G8BIJ0_CANPC, G8BIP8_CANPC, G8BIT1_CANPC, G8BIX8_CANPC, G8BJ03_CANPC, G8BJ18_CANPC, G8BJD9_CANPC, G8BJJ4_CANPC, G8BK03_CANPC, G8BK27_CANPC, G8BKR4_CANPC
Response to amino acid, and Amino acid import: G8B855_CANPC, G8BDE2_CANPC, G8BFJ4_CANPC, G8BGE5_CANPC, GAP2
Neddylation, and SCF-dependent proteasomal ubiquitin-dependent protein catabolic process: G8B5Q2_CANPC, G8B5U3_CANPC, G8B617_CANPC, G8B6E6_CANPC, G8B6Z6_CANPC, G8B716_CANPC, G8B7A9_CANPC, G8B7Q1_CANPC, G8B8J2_CANPC, G8BB50_CANPC, G8BB85_CANPC, G8BBG5_CANPC, G8BBL3_CANPC, G8BC62_CANPC, G8BD65_CANPC, G8BEA5_CANPC, G8BEU2_CANPC, G8BFM8_CANPC, G8BGK3_CANPC, G8BGV0_CANPC, G8BGW5_CANPC, G8BHM2_CANPC, G8BIT1_CANPC, G8BIX8_CANPC, G8BJ18_CANPC, G8BJJ4_CANPC
Nucleobase transmembrane transporter activity, and Peptidyl-glycine modification: G8B924_CANPC, G8B925_CANPC, G8BAN5_CANPC, G8BDI6_CANPC, EFM7
Ammonium transporter, and Transcription factor GATA: G8B6D8_CANPC, G8B6I1_CANPC, G8BD17_CANPC, G8BIM0_CANPC, G8BJJ7_CANPC
Neddylation, and SKP1 component, POZ domain: G8B5Q2_CANPC, G8B5U3_CANPC, G8B617_CANPC, G8B6E6_CANPC, G8B6Z6_CANPC, G8B716_CANPC, G8B7A9_CANPC, G8B7Q1_CANPC, G8BB50_CANPC, G8BB85_CANPC, G8BC62_CANPC, G8BD65_CANPC, G8BEU2_CANPC, G8BGK3_CANPC, G8BGV0_CANPC, G8BGW5_CANPC, G8BHM2_CANPC, G8BIT1_CANPC, G8BIX8_CANPC, G8BJ18_CANPC, G8BJJ4_CANPC
CorA-like Mg2+ transporter protein: G8B5B2_CANPC, G8B6Q9_CANPC, G8B6R7_CANPC, G8BBJ8_CANPC, G8BIL7_CANPC
Mixed, incl. COP9 signalosome, and SCF-dependent proteasomal ubiquitin-dependent protein catabolic process: G8B5U3_CANPC, G8B617_CANPC, G8B6E6_CANPC, G8B716_CANPC, G8B7A9_CANPC, G8B7Q1_CANPC, G8BB50_CANPC, G8BB85_CANPC, G8BC62_CANPC, G8BD65_CANPC, G8BEU2_CANPC, G8BGV0_CANPC, G8BGW5_CANPC, G8BIT1_CANPC, G8BIX8_CANPC, G8BJJ4_CANPC
Amino acid/polyamine transporter I, and Xenobiotic transmembrane transporter activity: G8B5J0_CANPC, G8B5J7_CANPC, G8B5W0_CANPC, G8B706_CANPC, G8B7D2_CANPC, G8B8I6_CANPC, G8B8I7_CANPC, G8B8X1_CANPC, G8B8X2_CANPC, G8B8X9_CANPC, G8B8Y0_CANPC, G8B8Y5_CANPC, G8B8Y6_CANPC, G8B8Y7_CANPC, G8B8Y8_CANPC, G8B8Y9_CANPC, TPO3, G8BAV2_CANPC, G8BC46_CANPC, G8BCW6_CANPC, G8BD15_CANPC, G8BD85_CANPC, G8BE42_CANPC, G8BE82_CANPC, G8BE94_CANPC, G8BE96_CANPC, G8BEA3_CANPC, G8BEP2_CANPC, G8BEP3_CANPC, G8BET8_CANPC, G8BEV9_CANPC, G8BFG5_CANPC, G8BFN8_CANPC, G8BG29_CANPC, G8BH50_CANPC, G8BI91_CANPC
Amino acid/polyamine transporter I, and Xenobiotic transmembrane transporter activity: G8B5J0_CANPC, G8B5J7_CANPC, G8B5W0_CANPC, G8B706_CANPC, G8B7D2_CANPC, G8B8I6_CANPC, G8B8I7_CANPC, G8B8X1_CANPC, G8B8X2_CANPC, G8B8X9_CANPC, G8B8Y0_CANPC, G8B8Y5_CANPC, G8B8Y6_CANPC, G8B8Y7_CANPC, G8B8Y8_CANPC, G8B8Y9_CANPC, TPO3, G8BAV2_CANPC, G8BCW6_CANPC, G8BD85_CANPC, G8BE82_CANPC, G8BE94_CANPC, G8BE96_CANPC, G8BEA3_CANPC, G8BEP2_CANPC, G8BEP3_CANPC, G8BET8_CANPC, G8BFG5_CANPC, G8BFN8_CANPC, G8BH50_CANPC, G8BI91_CANPC
Amino acid/polyamine transporter I, and Xenobiotic transmembrane transporter activity: G8B5J0_CANPC, G8B706_CANPC, G8B7D2_CANPC, G8B8I6_CANPC, G8B8I7_CANPC, G8B8X2_CANPC, G8B8X9_CANPC, G8B8Y0_CANPC, G8B8Y5_CANPC, G8B8Y6_CANPC, G8B8Y7_CANPC, G8B8Y8_CANPC, G8B8Y9_CANPC, TPO3, G8BCW6_CANPC, G8BD85_CANPC, G8BE82_CANPC, G8BE94_CANPC, G8BE96_CANPC, G8BEA3_CANPC, G8BEP2_CANPC, G8BEP3_CANPC, G8BET8_CANPC, G8BFN8_CANPC, G8BH50_CANPC, G8BI91_CANPC
Amino acid/polyamine transporter I, and Xenobiotic transmembrane transporter activity: G8B5J0_CANPC, G8B7D2_CANPC, G8B8I6_CANPC, G8B8I7_CANPC, G8B8X2_CANPC, G8B8X9_CANPC, G8B8Y5_CANPC, G8B8Y6_CANPC, G8B8Y8_CANPC, G8B8Y9_CANPC, TPO3, G8BCW6_CANPC, G8BD85_CANPC, G8BE82_CANPC, G8BE94_CANPC, G8BEA3_CANPC, G8BEP2_CANPC, G8BEP3_CANPC, G8BET8_CANPC, G8BH50_CANPC
Xenobiotic transmembrane transporter activity, and Amino acid/polyamine transporter I: G8B5J0_CANPC, G8B7D2_CANPC, G8B8X2_CANPC, G8B8X9_CANPC, G8B8Y5_CANPC, G8B8Y8_CANPC, G8B8Y9_CANPC, TPO3, G8BCW6_CANPC, G8BE82_CANPC, G8BEA3_CANPC, G8BEP2_CANPC, G8BEP3_CANPC
Alcohol transmembrane transporter activity, and Spermine transport: G8B5J0_CANPC, G8B8X9_CANPC, TPO3, G8BEP2_CANPC, G8BEP3_CANPC
Mixed, incl. COP9 signalosome, and SKP1 component, POZ domain: G8B617_CANPC, G8B6E6_CANPC, G8B716_CANPC, G8B7Q1_CANPC, G8BC62_CANPC, G8BD65_CANPC, G8BEU2_CANPC, G8BGV0_CANPC, G8BIT1_CANPC, G8BIX8_CANPC, G8BJJ4_CANPC
COP9 signalosome, and Cul3-RING ubiquitin ligase complex: G8B716_CANPC, G8B7Q1_CANPC, G8BEU2_CANPC, G8BIT1_CANPC, G8BIX8_CANPC, G8BJJ4_CANPC
Gamma-aminobutyric acid transport, and Urea active transporter: G8B8I6_CANPC, G8B8I7_CANPC, G8B8Y6_CANPC, G8BE94_CANPC, G8BET8_CANPC
Mixed, incl. Spermine transport, and Vacuolar transmembrane transport: G8B5J7_CANPC, G8B5W0_CANPC, G8B8X1_CANPC, G8BAV2_CANPC, G8BFG5_CANPC
PAS domain, and Amine transport: G8BC46_CANPC, G8BD15_CANPC, G8BE42_CANPC, G8BEV9_CANPC, G8BG29_CANPC
Mixed, incl. Hexose transmembrane transport, and Histidine phosphatase superfamily, clade-1: G8B5L8_CANPC, G8B765_CANPC, G8B773_CANPC, G8BA45_CANPC, G8BBT1_CANPC, G8BEL8_CANPC, G8BFQ6_CANPC, G8BG81_CANPC, NAG4, G8BL19_CANPC
Phosphoglycerate mutase family, and 2-aminoadipate transaminase activity: G8B5L8_CANPC, G8B765_CANPC, G8B773_CANPC, G8BBT1_CANPC, G8BEL8_CANPC
Mixed, incl. Iron-sulfur cluster assembly, and tRNA threonylcarbamoyladenosine metabolic process: G8B4T6_CANPC, G8B526_CANPC, G8B559_CANPC, G8B5N0_CANPC, G8B615_CANPC, G8B699_CANPC, G8B6G9_CANPC, G8B6Z7_CANPC, G8B754_CANPC, G8B7K2_CANPC, G8B7V1_CANPC, G8B7X8_CANPC, G8B810_CANPC, G8B8K3_CANPC, G8B8Z9_CANPC, G8B907_CANPC, G8B949_CANPC, G8B977_CANPC, G8B9E3_CANPC, CIA1, G8B9S9_CANPC, G8BAC8_CANPC, G8BAD1_CANPC, G8BAM4_CANPC, G8BAU0_CANPC, G8BB97_CANPC, G8BBG0_CANPC, DRE2, NAR1, G8BC24_CANPC, G8BC33_CANPC, G8BCP7_CANPC, G8BD87_CANPC, G8BEG0_CANPC, TAH18, G8BEN7_CANPC, G8BER7_CANPC, G8BF71_CANPC, G8BF94_CANPC, G8BFE2_CANPC, G8BGB6_CANPC, G8BGM7_CANPC, G8BH06_CANPC, NBP35, G8BHB4_CANPC, G8BHU1_CANPC, QRI7, G8BI66_CANPC, KAE1, TRM5, G8BIV4_CANPC, G8BJC1_CANPC, CFD1, G8BKB6_CANPC, G8BKB9_CANPC, G8BKH3_CANPC, G8BKM6_CANPC
Iron-sulfur cluster assembly, and Protein maturation by iron-sulfur cluster transfer: G8B4T6_CANPC, G8B559_CANPC, G8B5N0_CANPC, G8B6G9_CANPC, G8B754_CANPC, G8B7V1_CANPC, G8B7X8_CANPC, G8B8Z9_CANPC, G8B9E3_CANPC, CIA1, G8BAC8_CANPC, G8BAD1_CANPC, G8BB97_CANPC, G8BBG0_CANPC, DRE2, NAR1, G8BCP7_CANPC, G8BD87_CANPC, G8BEG0_CANPC, TAH18, G8BEN7_CANPC, G8BER7_CANPC, G8BF71_CANPC, G8BF94_CANPC, G8BGB6_CANPC, G8BH06_CANPC, NBP35, G8BHB4_CANPC, G8BHU1_CANPC, G8BI66_CANPC, G8BJC1_CANPC, CFD1, G8BKB9_CANPC, G8BKH3_CANPC, G8BKM6_CANPC
Iron-sulfur cluster assembly, and Essential protein Yae1, N terminal: G8B4T6_CANPC, G8B559_CANPC, G8B754_CANPC, G8B7X8_CANPC, G8B8Z9_CANPC, G8B9E3_CANPC, CIA1, G8BAC8_CANPC, G8BAD1_CANPC, G8BB97_CANPC, G8BBG0_CANPC, DRE2, NAR1, G8BD87_CANPC, G8BEG0_CANPC, TAH18, G8BER7_CANPC, G8BF71_CANPC, G8BGB6_CANPC, G8BH06_CANPC, NBP35, G8BHB4_CANPC, G8BHU1_CANPC, G8BJC1_CANPC, CFD1, G8BKB9_CANPC, G8BKH3_CANPC, G8BKM6_CANPC
Mitochondrial iron-sulfur cluster biogenesis, and BolA protein: G8B559_CANPC, G8B754_CANPC, G8B7X8_CANPC, G8B9E3_CANPC, G8BAC8_CANPC, G8BAD1_CANPC, G8BB97_CANPC, G8BBG0_CANPC, G8BD87_CANPC, G8BER7_CANPC, G8BF71_CANPC, G8BHB4_CANPC, G8BHU1_CANPC, G8BJC1_CANPC, G8BKB9_CANPC, G8BKH3_CANPC
Mitochondrial iron-sulfur cluster biogenesis, and NifU-like domain: G8B559_CANPC, G8B754_CANPC, G8B7X8_CANPC, G8B9E3_CANPC, G8BAC8_CANPC, G8BB97_CANPC, G8BER7_CANPC, G8BHB4_CANPC, G8BJC1_CANPC, G8BKB9_CANPC, G8BKH3_CANPC
Mitochondrial iron-sulfur cluster biogenesis: G8B7X8_CANPC, G8B9E3_CANPC, G8BAC8_CANPC, G8BHB4_CANPC, G8BJC1_CANPC, G8BKH3_CANPC
BolA protein, and Glutaredoxin, PICOT-like: G8BAD1_CANPC, G8BBG0_CANPC, G8BD87_CANPC, G8BF71_CANPC, G8BHU1_CANPC
CIA complex, and Mrp/NBP35 ATP-binding protein: CIA1, DRE2, NAR1, TAH18, G8BH06_CANPC, NBP35, CFD1, G8BKM6_CANPC
Nuclear SCF ubiquitin ligase complex, and Cullin: G8B617_CANPC, G8B6E6_CANPC, G8BC62_CANPC, G8BD65_CANPC, G8BGV0_CANPC
Mixed, incl. tRNA threonylcarbamoyladenosine metabolic process, and Wybutosine metabolic process: G8B526_CANPC, G8B615_CANPC, G8B699_CANPC, G8B6Z7_CANPC, G8B7K2_CANPC, G8B810_CANPC, G8B8K3_CANPC, G8B907_CANPC, G8B949_CANPC, G8B977_CANPC, G8B9S9_CANPC, G8BAM4_CANPC, G8BAU0_CANPC, G8BC24_CANPC, G8BC33_CANPC, G8BFE2_CANPC, G8BGM7_CANPC, QRI7, KAE1, TRM5, G8BIV4_CANPC, G8BKB6_CANPC
Mixed, incl. tRNA threonylcarbamoyladenosine metabolic process, and Wybutosine metabolic process: G8B526_CANPC, G8B615_CANPC, G8B6Z7_CANPC, G8B7K2_CANPC, G8B810_CANPC, G8B907_CANPC, G8B949_CANPC, G8B9S9_CANPC, G8BAM4_CANPC, G8BAU0_CANPC, G8BC24_CANPC, G8BFE2_CANPC, G8BGM7_CANPC, QRI7, KAE1, TRM5, G8BIV4_CANPC
Wybutosine metabolic process, and eRF1 methyltransferase complex: G8B526_CANPC, G8B615_CANPC, G8B6Z7_CANPC, G8B7K2_CANPC, G8BAM4_CANPC, G8BAU0_CANPC, G8BC24_CANPC, G8BFE2_CANPC, TRM5, G8BIV4_CANPC
eRF1 methyltransferase complex, and Translation release factor activity: G8B6Z7_CANPC, G8B7K2_CANPC, G8BAM4_CANPC, G8BFE2_CANPC, G8BIV4_CANPC
Wybutosine metabolic process: G8B526_CANPC, G8B615_CANPC, G8BAU0_CANPC, G8BC24_CANPC, TRM5
tRNA threonylcarbamoyladenosine modification, and Tyrosine-protein kinase, active site: G8B810_CANPC, G8B949_CANPC, G8B9S9_CANPC, G8BGM7_CANPC, QRI7, KAE1
Carnosine N-methyltransferase, and Positive regulation of cellular respiration: G8B699_CANPC, G8B8K3_CANPC, G8B977_CANPC, G8BC33_CANPC, G8BKB6_CANPC
Mixed, incl. Aminopeptidase activity, and Pyrimidine nucleotide-sugar transmembrane transport: G8B4R4_CANPC, G8B4T7_CANPC, G8B5P2_CANPC, G8B5R0_CANPC, G8B8G1_CANPC, G8B900_CANPC, G8BAH0_CANPC, G8BBA4_CANPC, G8BBV3_CANPC, G8BCC2_CANPC, G8BDC3_CANPC, G8BDH5_CANPC, G8BDR6_CANPC, G8BDV5_CANPC, G8BED9_CANPC, G8BER1_CANPC, G8BF83_CANPC, G8BFH1_CANPC, G8BFJ9_CANPC, G8BFL8_CANPC, G8BG23_CANPC, G8BGZ4_CANPC, G8BIL6_CANPC, G8BIS0_CANPC, G8BIU7_CANPC, G8BJ19_CANPC, G8BJ27_CANPC, G8BJ35_CANPC, G8BJ44_CANPC, G8BKV8_CANPC, G8BL25_CANPC
